Heme synthesis in Reyranella massiliensis 521
Subsystem of AGORA2 Reyranella massiliensis 521, a genome-scale metabolic model of Reyranella massiliensis 521, version 2.01. It holds 9 reactions and 12 genes.

reaction | equation | compartment | EC | gene rule | PMID
Ferrochelatase, Cytosol | Fe2+ + Protoporphyrin → 2 H+ + Protoheme | cytosol | - | BN60_RS24305 | -
Heme O synthase | Farnesyl diphosphate + H2O + Protoheme → Heme O + Diphosphate | cytosol | 2.5.1.- | BN60_RS16355 | -
glutamate-1-semialdehyde aminotransferase | L-Glutamate 1-semialdehyde ⇌ 5-Amino-4-oxopentanoate | cytosol | 5.4.3.8 | BN60_RS02100 or BN60_RS14460 or BN60_RS03525 or BN60_RS21085 or BN60_RS06490 | -
Porphobilinogen Synthase | 2 5-Amino-4-oxopentanoate → 2 H2O + H+ + Porphobilinogen | cytosol | 4.2.1.24 | BN60_RS08780 | -
Hydroxymethylbilane Synthase | H2O + 4 Porphobilinogen → Hydroxymethylbilane + 4 Ammonium | cytosol | 2.5.1.61, 4.3.1.8 | BN60_RS26070 | -
Uroporphyrinogen-Iii Synthase | Hydroxymethylbilane → H2O + Uroporphyrinogen III | cytosol | 4.2.1.75 | BN60_RS29240 | -
Uroporphyrinogen Decarboxylase (Uroporphyrinogen Iii) | 4 H+ + Uroporphyrinogen III → 4 CO2 + Coproporphyrinogen III | cytosol | 4.1.1.37 | BN60_RS24310 | -
Coproporphyrinogen Oxidase (O2 Required) | Coproporphyrinogen III + 2 H+ + O2 → 2 CO2 + 2 H2O + Protoporphyrinogen IX | cytosol | 1.3.3.3 | BN60_RS22380 | -
uroporphyrinogen decarboxylase (uroporphyrinogen I) | UroporphyrinogenI + 4 H+ → 4 CO2 + Coproporphyrinogen I | cytosol | 4.1.1.37 | BN60_RS24310 | -

Genes: BN60_RS22380, BN60_RS24305, BN60_RS02100, BN60_RS14460, BN60_RS03525, BN60_RS21085, BN60_RS06490, BN60_RS16355, BN60_RS26070, BN60_RS08780, BN60_RS29240, BN60_RS24310